# Tyrosine metabolism - Parabacteroides johnsonii
KEGG pathway pjo00350
Organism: Parabacteroides johnsonii (Prokaryotes > Bacteria > Bacteroidota > Parabacteroides)
Derived from the reference map by orthology, which does not show that the pathway is active here.
Class: Metabolism > Amino acid metabolism

## Reactions
  L-Tyrosine <=> 3-(4-Hydroxyphenyl)pyruvate. L-Tyrosine + 2-Oxoglutarate <=> 3-(4-Hydroxyphenyl)pyruvate + L-Glutamate (R00734, EC 2.6.1.1, 2.6.1.9). Catalysed by aspartate aminotransferase: LK449_11750, LK449_18865; histidinol-phosphate aminotransferase: hisC (LK449_07340).
